One subsystem of AGORA2 Enterococcus hirae ATCC 9790, a genome-scale metabolic model of Enterococcus hirae ATCC 9790, version 2.01: 5 reactions and 8 genes.

- L-cysteinylglycine + H2O -> L-cysteine + Glycine in the cytosol. Alanyl Aminopeptidase (Cys-Gly) (EC 3.4.11.1, 3.4.11.2, 3.4.11.23, 3.4.13.-, 3.4.13.18), encoded by g.27747.CDS.441 or g.27747.CDS.373 or g.27747.CDS.1925 or (g.27747.CDS.1925 or g.27747.CDS.1423) or g.27747.CDS.1654.
- ATP + L-cysteine + L-glutamate -> ADP + gamma-L-Glutamyl-L-cysteine + H+ + phosphate in the cytosol. Gamma-Glutamylcysteine Synthetase (EC 6.3.2.2), encoded by g.27747.CDS.713.
- ATP + gamma-L-Glutamyl-L-cysteine + Glycine -> ADP + Reduced glutathione + H+ + phosphate in the cytosol. Glutathione Synthetase (EC 6.3.2.3), encoded by g.27747.CDS.713.
- 2 Reduced glutathione + Hydrogen peroxide -> Oxidized glutathione + 2 H2O in the cytosol. Glutathione Peroxidase (EC 1.11.1.9), encoded by g.27747.CDS.628 or g.27747.CDS.628.
- 2 Reduced glutathione + NADP+ <-> Oxidized glutathione + H+ + NADPH in the cytosol. glutathione disulfide reductase (EC 1.8.1.7), encoded by g.27747.CDS.608.

Subsystem: Glutathione metabolism